Organism: Saccharum spontaneum
Source: MapMan bin assignment (PLAZA 5.0)

Subgroup 1 (16):
Sspon.01G0017680-1A Sspon.01G0017680-4D Sspon.02G0046910-1C Sspon.02G0046910-1P Sspon.02G0046910-2D Sspon.02G0050850-1C Sspon.02G0050850-2D Sspon.04G0016150-1A Sspon.04G0031280-2D Sspon.06G0005880-1A Sspon.06G0005880-2B Sspon.08G0011110-1A Sspon.08G0011110-1P Sspon.08G0011110-3C Sspon.08G0019640-1B Sspon.08G0019640-2D

Subgroup 2 (19):
Sspon.01G0015370-1A Sspon.01G0015370-2C Sspon.02G0028430-1A Sspon.02G0028430-2B Sspon.02G0028430-3C Sspon.02G0059850-1D Sspon.06G0010820-1A Sspon.06G0010820-2B Sspon.06G0010820-3C Sspon.06G0010820-4D Sspon.06G0022250-1B Sspon.06G0022250-1T Sspon.06G0022250-2C Sspon.08G0008480-1A Sspon.08G0008480-1T Sspon.08G0008480-2C Sspon.08G0008480-3D Sspon.08G0009480-1A Sspon.08G0009480-2B

MapMan bin: Cell wall organisation > hemicellulose > heteromannan > biosynthesis > mannan synthase activities
Identifier: 21.2.3.1.1
Parent bin: Cell wall organisation > hemicellulose > heteromannan > biosynthesis
Child terms with annotated genes: Cell wall organisation > hemicellulose > heteromannan > biosynthesis > mannan synthase activities > mannan synthase (CSLA) (16); Cell wall organisation > hemicellulose > heteromannan > biosynthesis > mannan synthase activities > mannan synthase (CSLD) (19)
